7,8-dihydroneopterin triphosphate biosynthesis in Clostridium collagenovorans DSM 3089

Class: Cofactor biosynthesis. Proteins placed by automatic annotation (unreviewed entries).

Sub-pathway: 7,8-dihydroneopterin triphosphate from GTP
Step 1 of 1: GTP cyclohydrolase I (EC 3.5.4.16). Genes: folE (SAMN02745196_00762, A0A1M5TXG4)
  GTP + H2O = 7,8-dihydroneopterin 3'-triphosphate + formate + H(+) [RHEA:17473]
